One subsystem of EMBL GEMs Thiomicrospira microaerophila ASL8 2, a genome-scale metabolic model of Thiomicrospira microaerophila ASL8 2: 22 reactions and 20 genes.
The model file names no subsystems; reactions are grouped by the subsystem or pathway that their identifiers have in BiGG, VMH, KEGG or MetaCyc, so a group may be only a fragment of its pathway.

reaction | equation | compartment | EC | gene rule | PMID
4-aminobutyrate transaminase | 4-Aminobutanoate + 2-Oxoglutarate => L-Glutamate + Succinic semialdehyde | cytosol | 2.6.1.19 | WP_044410795.1 | -
N-acetylglutamate synthase | Acetyl-CoA + L-Glutamate => N-Acetyl-L-glutamate + CoA + H+ | cytosol | 2.3.1.1 | WP_044406789.1 or WP_044410084.1 | -
Acetylglutamate kinase | N-Acetyl-L-glutamate + ATP => N-Acetyl-L-glutamyl 5-phosphate + ADP | cytosol | 2.7.2.8 | WP_044410167.1 | -
N-acetyl-g-glutamyl-phosphate reductase | N-Acetyl-L-glutamate 5-semialdehyde + NADP+ + Phosphate <=> N-Acetyl-L-glutamyl 5-phosphate + H+ + NADPH | cytosol | 1.2.1.38 | WP_044411826.1 | -
Acetylornithine transaminase | N2-Acetyl-L-ornithine + 2-Oxoglutarate <=> N-Acetyl-L-glutamate 5-semialdehyde + L-Glutamate | cytosol | 2.6.1.11 | WP_044410795.1 | -
Glutamate 5-kinase | ATP + L-Glutamate => ADP + L-Glutamate 5-phosphate | cytosol | 2.7.2.11 | WP_044407815.1 | -
Glutamate-5-semialdehyde dehydrogenase | L-Glutamate 5-phosphate + H+ + NADPH => L-Glutamate 5-semialdehyde + NADP+ + Phosphate | cytosol | 1.2.1.41 | WP_044412455.1 | -
L-glutamate 5-semialdehyde dehydratase (spontaneous) | L-Glutamate 5-semialdehyde => 1-Pyrroline-5-carboxylate + H+ + H2O | cytosol | - | none (spontaneous) | -
Pyrroline-5-carboxylate reductase | 1-Pyrroline-5-carboxylate + 2 H+ + NADPH => NADP+ + L-Proline | cytosol | 1.5.1.2 | WP_044411124.1 | -
Succinate-semialdehyde dehydrogenase (NAD) | H2O + NAD+ + Succinic semialdehyde => 2 H+ + NADH + Succinate | cytosol | 1.2.1.24 | WP_044409454.1 | -
Succinate-semialdehyde dehydrogenase (NADP) | H2O + NADP+ + Succinic semialdehyde => 2 H+ + NADPH + Succinate | cytosol | 1.2.1.79 | WP_044409454.1 | -
Acetylornithine deacetylase | N2-Acetyl-L-ornithine + H2O => Acetate + Ornithine | cytosol | 3.5.1.16 | - | -
Ornithine carbamoyltransferase | Carbamoyl phosphate + Ornithine <=> L-Citrulline + H+ + Phosphate | cytosol | 2.1.3.3 | WP_044410792.1 | -
Argininosuccinate synthase | L-Aspartate + ATP + L-Citrulline => AMP + N(omega)-(L-Arginino)succinate + H+ + Diphosphate | cytosol | 6.3.4.5 | WP_044411616.1 | -
Argininosuccinate lyase | N(omega)-(L-Arginino)succinate <=> L-Arginine + Fumarate | cytosol | 4.3.2.1 | WP_044413677.1 | -
Arginine decarboxylase | L-Arginine + H+ => Agmatine + CO2 | cytosol | 4.1.1.19 | WP_044406733.1 | -
Ornithine transaminase | 2-Oxoglutarate + Ornithine => L-Glutamate + L-Glutamate 5-semialdehyde | cytosol | 2.6.1.13 | WP_044410795.1 | -
Adenosylmethionine decarboxylase | S-Adenosyl-L-methionine + H+ => S-Adenosylmethioninamine + CO2 | cytosol | 4.1.1.50 | WP_044408612.1 | -
Spermidine synthase | S-Adenosylmethioninamine + Putrescine => 5-Methylthioadenosine + H+ + Spermidine | cytosol | 2.5.1.16 | WP_044408609.1 | -
Methylthioadenosine nucleosidase | 5-Methylthioadenosine + H2O => 5-Methylthio-D-ribose + Adenine | cytosol | 3.2.2.9 | WP_044413888.1 | -
Aminopeptidase (pro-gly) | H2O + L-Prolinylglycine => Glycine + L-Proline | cytosol | - | WP_044409833.1 or WP_044410395.1 | -
Carbamoyl-phosphate synthase (glutamine-hydrolysing) | 2 ATP + L-Glutamine + H2O + Bicarbonate => 2 ADP + Carbamoyl phosphate + L-Glutamate + 2 H+ + Phosphate | cytosol | 6.3.5.5 | WP_044410861.1 or WP_044410864.1 or (WP_044410861.1 and WP_044410864.1) | -

Genes: WP_044410795.1, WP_044410167.1, WP_044406789.1, WP_044410084.1, WP_044408612.1, WP_044411826.1, WP_044409833.1, WP_044410395.1, WP_044406733.1, WP_044413677.1, WP_044411616.1, WP_044410861.1, WP_044410864.1, WP_044412455.1, WP_044407815.1, WP_044413888.1, WP_044410792.1, WP_044411124.1, WP_044408609.1, WP_044409454.1

Subsystem: Arginine and proline metabolism